# RNA biosynthesis > RNA polymerase II-dependent transcription > transcription co-activation > TFIId complex

Organism: Erigeron canadensis
Source: MapMan bin assignment (PLAZA 5.0)

RNA biosynthesis > RNA polymerase II-dependent transcription > transcription co-activation > TFIId complex > TATA-box-binding component (4):
ECA233G0802, ECA233G1438, ECA236G4430, ECA240G1881

RNA biosynthesis > RNA polymerase II-dependent transcription > transcription co-activation > TFIId complex > component TAF15 (1):
- ECA246G0499

RNA biosynthesis > RNA polymerase II-dependent transcription > transcription co-activation > TFIId complex > component HAF/TAF1 (1):
- ECA246G2336

RNA biosynthesis > RNA polymerase II-dependent transcription > transcription co-activation > TFIId complex > component TAF2 (1):
ECA246G5151

RNA biosynthesis > RNA polymerase II-dependent transcription > transcription co-activation > TFIId complex > component TAF4 (2):
- ECA232G4701
- ECA232G4759

RNA biosynthesis > RNA polymerase II-dependent transcription > transcription co-activation > TFIId complex > component TAF7 (3):
ECA233G4188, ECA233G4675, ECA248G0362

RNA biosynthesis > RNA polymerase II-dependent transcription > transcription co-activation > TFIId complex > component TAF8 (5):
ECA238G0471, ECA232G2623, ECA246G2967, ECA233G6215, ECA246G2310

RNA biosynthesis > RNA polymerase II-dependent transcription > transcription co-activation > TFIId complex > component TAF11 (2):
ECA234G2847, ECA240G4781

RNA biosynthesis > RNA polymerase II-dependent transcription > transcription co-activation > TFIId complex > component SPT3/TAF13 (1):
ECA248G3582

RNA biosynthesis > RNA polymerase II-dependent transcription > transcription co-activation > TFIId complex > component TAF14 (2):
ECA233G2875, ECA238G4783

Identifier: 15.3.4.2
Parent bin: RNA biosynthesis > RNA polymerase II-dependent transcription > transcription co-activation
Child terms with annotated genes: RNA biosynthesis > RNA polymerase II-dependent transcription > transcription co-activation > TFIId complex > TATA-box-binding component (4); RNA biosynthesis > RNA polymerase II-dependent transcription > transcription co-activation > TFIId complex > component TAF15 (1); RNA biosynthesis > RNA polymerase II-dependent transcription > transcription co-activation > TFIId complex > component HAF/TAF1 (1); RNA biosynthesis > RNA polymerase II-dependent transcription > transcription co-activation > TFIId complex > component TAF2 (1); RNA biosynthesis > RNA polymerase II-dependent transcription > transcription co-activation > TFIId complex > component TAF4 (2); RNA biosynthesis > RNA polymerase II-dependent transcription > transcription co-activation > TFIId complex > component TAF7 (3); RNA biosynthesis > RNA polymerase II-dependent transcription > transcription co-activation > TFIId complex > component TAF8 (5); RNA biosynthesis > RNA polymerase II-dependent transcription > transcription co-activation > TFIId complex > component TAF11 (2); RNA biosynthesis > RNA polymerase II-dependent transcription > transcription co-activation > TFIId complex > component SPT3/TAF13 (1); RNA biosynthesis > RNA polymerase II-dependent transcription > transcription co-activation > TFIId complex > component TAF14 (2)
